Organism: Cucumis sativus L.
Source: MapMan bin assignment (PLAZA 5.0)

Genes assigned to this bin (2):
- CsaV3_2G024990
- CsaV3_7G000840

MapMan bin: Protein biosynthesis > translation initiation > mRNA loading > mRNA unwinding factor (eIF4B)
Identifier: 17.4.2.2
Parent bin: Protein biosynthesis > translation initiation > mRNA loading
